XMP biosynthesis via de novo pathway in Candidatus Nitrospira nitrificans

Class: Purine metabolism. Proteins placed by automatic annotation (unreviewed entries).

Sub-pathway: XMP from IMP
Step 1 of 1: IMP dehydrogenase (EC 1.1.1.205). Genes: guaB (COMA2_110174, A0A0S4L6W0)
  IMP + NAD(+) + H2O = XMP + NADH + H(+) [RHEA:11708]
